IMP biosynthesis via de novo pathway in Volvox reticuliferus

Class: Purine metabolism. Proteins placed by automatic annotation (unreviewed entries).

Sub-pathway: 5-amino-1-(5-phospho-D-ribosyl)imidazole from N(2)-formyl-N(1)-(5-phospho-D-ribosyl)glycinamide
Step 1 of 2: phosphoribosylformylglycinamidine synthase (EC 6.3.5.3). Genes: Vretifemale_8577 (A0A8J4FKU8)
  N(2)-formyl-N(1)-(5-phospho-beta-D-ribosyl)glycinamide + L-glutamine + ATP + H2O = 2-formamido-N(1)-(5-O-phospho-beta-D-ribosyl)acetamidine + L-glutamate + ADP + phosphate + H(+) [RHEA:17129]
Step 2 of 2: phosphoribosylformylglycinamidine cyclo-ligase (EC 6.3.3.1). Genes: Vretifemale_19597 (A0A8J4D552)
  2-formamido-N(1)-(5-O-phospho-beta-D-ribosyl)acetamidine + ATP = 5-amino-1-(5-phospho-beta-D-ribosyl)imidazole + ADP + phosphate + H(+) [RHEA:23032]

Sub-pathway: 5-amino-1-(5-phospho-D-ribosyl)imidazole-4-carboxylate from 5-amino-1-(5-phospho-D-ribosyl)imidazole (carboxylase route)
Step 1 of 1: phosphoribosylaminoimidazole carboxylase (EC 4.1.1.21). Genes: Vretifemale_1170 (A0A8J4C2Z6)
  5-amino-1-(5-phospho-D-ribosyl)imidazole-4-carboxylate + H(+) = 5-amino-1-(5-phospho-beta-D-ribosyl)imidazole + CO2 [RHEA:10792]

Sub-pathway: 5-amino-1-(5-phospho-D-ribosyl)imidazole-4-carboxamide from 5-amino-1-(5-phospho-D-ribosyl)imidazole-4-carboxylate
Step 1 of 2: phosphoribosylaminoimidazolesuccinocarboxamide synthase (EC 6.3.2.6). Genes: Vretifemale_20507 (A0A8J4GZT3)
  5-amino-1-(5-phospho-D-ribosyl)imidazole-4-carboxylate + L-aspartate + ATP = (2S)-2-[5-amino-1-(5-phospho-beta-D-ribosyl)imidazole-4-carboxamido]succinate + ADP + phosphate + 2 H(+) [RHEA:22628]
Step 2 of 2: adenylosuccinate lyase (EC 4.3.2.2). Genes: Vretifemale_13030 (A0A8J4FQ58)
  N(6)-(1,2-dicarboxyethyl)-AMP = fumarate + AMP [RHEA:16853]
  (2S)-2-[5-amino-1-(5-phospho-beta-D-ribosyl)imidazole-4-carboxamido]succinate = 5-amino-1-(5-phospho-beta-D-ribosyl)imidazole-4-carboxamide + fumarate [RHEA:23920]

Sub-pathway: IMP from 5-formamido-1-(5-phospho-D-ribosyl)imidazole-4-carboxamide
Step 1 of 1: IMP cyclohydrolase (EC 3.5.4.10); phosphoribosylaminoimidazolecarboxamide formyltransferase (EC 2.1.2.3). Genes: Vretifemale_1792 (A0A8J4GTS3)
  IMP + H2O = 5-formamido-1-(5-phospho-D-ribosyl)imidazole-4-carboxamide [RHEA:18445]
  (6R)-10-formyltetrahydrofolate + 5-amino-1-(5-phospho-beta-D-ribosyl)imidazole-4-carboxamide = 5-formamido-1-(5-phospho-D-ribosyl)imidazole-4-carboxamide + (6S)-5,6,7,8-tetrahydrofolate [RHEA:22192]

Not placed at a step:
Other members. Genes: Vretifemale_16480 (A0A8J4FVG9), Vretifemale_10420 (A0A8J4G1N4)
